A KEGG organism pathway
Organism: Ensifer canadensis (Prokaryotes > Bacteria > Alphaproteobacteria > Ensifer)
Genes are placed on KEGG's reference pathway by orthology. The organism may not use every step.

## Reactions
- L-Glutamate => L-Glutamyl 5-phosphate. ATP + L-Glutamate <=> ADP + L-Glutamyl 5-phosphate (R00239, EC 2.7.2.11). Catalysed by glutamate 5-kinase: proB (J3R84_16770).
- L-Glutamyl 5-phosphate => L-Glutamate 5-semialdehyde. L-Glutamate 5-semialdehyde + Orthophosphate + NADP+ <=> L-Glutamyl 5-phosphate + NADPH + H+ (R03313, EC 1.2.1.41). Catalysed by glutamate-5-semialdehyde dehydrogenase: J3R84_16775.

Name of this pathway: Carbapenem biosynthesis - Ensifer canadensis
KEGG pathway ecaa00332
Class: Metabolism > Biosynthesis of other secondary metabolites

Carbapenems are broad-spectrum beta-lactam antibiotics, which are often considered as the antibiotics of last resort. A naturally occurring carbapenem, thienamycin, was first discovered in Streptomyces cattleya. This diagram shows how a simple carbapenem, carbapenem-3-carboxylate, is synthesized from malonyl-CoA and pyrroline-5-carboxylate. For structurally complex carbapenems, such as thienamycin, olivanic acid, epi-thienamycin and carbapenems of the OA-6129 group, uncertainty remains about the mechanism and timing for the inversion of the C-5 carbapenam bridgehead, the desaturation of the C-2/C-3 bond and the attachment of the C-2 and C-6 side chains.
